L-arabinose degradation via L-ribulose in Rufibacter latericius

Class: Carbohydrate degradation. Proteins placed by automatic annotation (unreviewed entries).

Sub-pathway: D-xylulose 5-phosphate from L-arabinose (bacterial route)
Step 1 of 3: L-arabinose isomerase (EC 5.3.1.4). Genes: araA (EFB08_15625, A0A3M9MNH9)
  beta-L-arabinopyranose = L-ribulose [RHEA:14821]
Step 2 of 3: ribulokinase (EC 2.7.1.16). Genes: EFB08_15635 (A0A3M9ML16)
  L-ribulose + ATP = L-ribulose 5-phosphate + ADP + H(+) [RHEA:22072]
